S-methyl-5'-thioadenosine degradation I

Organism: Zea mays CML247
Source: MaizeGDB_E2P2_CML247 E2P2 pathway table (computationally predicted pathway/genome database)

Identifier: PWY-6754
Pathway class: S-methyl-5'-thioadenosine Degradation
Part of: L-methionine salvage cycle II (plants)
Linked pathways: S-methyl-5'-thioadenosine -> spermine biosynthesis -> spermidine biosynthesis I
Evidence in the reference record: experimental
References: PMID 15557090

Summary (from the reference record of this pathway):
General Background S-methyl-5'-thioadenosine (MTA) is a side product in the biosynthesis of several important compounds. An important case is polyamine synthesis, where L-methionine is consumed through the utilization of S-adenosyl-L-methionine (SAM) in a reaction that releases MTA (see the pathway superpathway of polyamine biosynthesis II). MTA is a strong inhibitor of polyamine biosynthesis and transmethylation reactions, and its concentration needs to be tightly regulated. Another example is found in the pathogen Pseudomonas aeruginosa, where MTA is a by product in the synthesis of the autoinducer compounds PAI-1 and PAI-2 (see autoinducer AI-1 biosynthesis). To ensure that the pathways that produce MTA as a byproduct are not blocked, the organism must remove this compound. The most common way of achieving it is through the methionine salvage pathway, in which MTA is recycled through a series of reactions back to AMP and L-methionine. While the methionine salvage pathway is widely conserved, its initial steps, converting MTA to S-methyl-5-thio-α-D-ribose 1-phosphate, differ among microorganisms and plants (such as the bacteria Klebsiella pneumoniae [PMID 8694776] and Bacillus subtilis [PMID 12022921]), protozoans (such as Giardia intestinalis and Plasmodium falciparum [PMID 2854458]) and mammalian cells. The different routes employed by these organisms are described in the different pathways under S-methyl-5'-thioadenosine Degradation. About This Pathway This pathway is found mostly in bacteria and plants. In it MTA is degraded to S-methyl-5-thio-α-D-ribose 1-phosphate (MTRP) in two steps; MTA is initially cleaved to adenine and S-methyl-5-thio-D-ribose (MTR) by 5'-methylthioadenosine nucleosidase, followed by phosphorylation of MTR to MTRP by 5'-methylthioribose kinase.

Reactions in order:
1. S-methyl-5'-thioadenosine + H2O => 5-(methylsulfanyl)-D-ribose + adenine (EC 3.2.2.9, 3.2.2.16; METHYLTHIOADENOSINE-NUCLEOSIDASE-RXN)
   enzyme: adenosylhomocysteine nucleosidase, encoded by Zm00023ab037940, Zm00023ab122330, Zm00023ab179880, Zm00023ab390130
2. ATP + 5-(methylsulfanyl)-D-ribose => H+ + ADP + S-methyl-5-thio-α-D-ribose 1-phosphate (EC 2.7.1.100; 5-METHYLTHIORIBOSE-KINASE-RXN)
   enzyme: S-methyl-5-thioribose kinase, encoded by Zm00023ab446210

Genes (5): Zm00023ab037940, Zm00023ab122330, Zm00023ab179880, Zm00023ab390130, Zm00023ab446210
